(R)-pantothenate biosynthesis in Mucuna pruriens

Class: Cofactor biosynthesis. Proteins placed by automatic annotation (unreviewed entries).

Sub-pathway: (R)-pantoate from 3-methyl-2-oxobutanoate
Step 1 of 2: 3-methyl-2-oxobutanoate hydroxymethyltransferase (EC 2.1.2.11). Genes: KPHMT2 (CR513_60381, A0A371E5W2), KPHMT2 (CR513_55701, A0A371EHU5), KPHMT2 (CR513_19737, A0A371H3W9), KPHMT2 (CR513_19736, A0A371H479)
  (6R)-5,10-methylene-5,6,7,8-tetrahydrofolate + 3-methyl-2-oxobutanoate + H2O = 2-dehydropantoate + (6S)-5,6,7,8-tetrahydrofolate [RHEA:11824]

Sub-pathway: (R)-pantothenate from (R)-pantoate and beta-alanine
Step 1 of 1: pantoate--beta-alanine ligase (AMP-forming) (EC 6.3.2.1). Genes: PANC (CR513_18283, A0A371H7P8)
  (R)-pantoate + beta-alanine + ATP = (R)-pantothenate + AMP + diphosphate + H(+) [RHEA:10912]
